Organism: Pampusana beccarii. Proteins placed by automatic annotation (unreviewed entries).

Member: deoxyhypusine monooxygenase (EC 1.14.99.29). Genes: Dohh (ALOBEC_R12413, A0A7L4FAQ2)
  [eIF5A protein]-deoxyhypusine + AH2 + O2 = [eIF5A protein]-hypusine + A + H2O [RHEA:14101]

Pathway: eIF5A hypusination (protein modification) in Pampusana beccarii.
